Hipk1
Organism: Rattus norvegicus (translated from human by orthology)
Identifier: F1M8I6

Regulation collected from pathway and interaction resources:
Park7 activates Hipk1 [Lit-BM-17, Wang; PMID 16390825]
A0A0G2JSI8 regulates transcription of Hipk1 [HTRIdb; PMID 20610535]
E2f4 regulates transcription of Hipk1 [HOCOMOCO, HTRIdb, PAZAR, DoRothEA confidence C; PMID 17531812]
Foxp3 regulates transcription of Hipk1 [HTRIdb; PMID 20554955]
Binding partners, no direction known: Dvl1 [SPIKE; PMID 19183803]; Fhl3 [HINT, HuRI, IntAct; PMID 33961781, 25416956]; Glul [SPIKE; PMID 20936779]; Ube2i [SPIKE; PMID 20936779]